(S)-3-hydroxy-3-methylglutaryl-CoA degradation in Pollutimonas subterranea

Class: Metabolic intermediate metabolism. Proteins placed by automatic annotation (unreviewed entries).

Sub-pathway: acetoacetate from (S)-3-hydroxy-3-methylglutaryl-CoA
Step 1 of 1: hydroxymethylglutaryl-CoA lyase (EC 4.1.3.4). Genes: CR159_13290 (A0A2N4U2N6)
  (3S)-3-hydroxy-3-methylglutaryl-CoA = acetoacetate + acetyl-CoA [RHEA:24404]
